Trehalose biosynthesis in Carboxydocella thermautotrophica

Class: Glycan biosynthesis. Proteins placed by automatic annotation (unreviewed entries).

Member: trehalose-phosphatase (EC 3.1.3.12). Genes: CFE_1112 (A0A2R4MZT1)
  alpha,alpha-trehalose 6-phosphate + H2O = alpha,alpha-trehalose + phosphate [RHEA:23420]
